Regulon: Cagra.1671s0236 targets
Species: Capsella grandiflora
Database: PlantRegMap
Method: promoter scan with the factor's binding motif, no further support

Genes with the motif in their promoter (104):
Cagra.0003s0017, Cagra.0096s0055, Cagra.0228s0044, Cagra.0239s0045, Cagra.0239s0050, Cagra.0239s0073, Cagra.0248s0114, Cagra.0255s0016, Cagra.0268s0005, Cagra.0301s0053, Cagra.0301s0113, Cagra.0334s0013, Cagra.0352s0002, Cagra.0417s0017, Cagra.0434s0011, Cagra.0483s0004, Cagra.0483s0005, Cagra.0542s0041, Cagra.0551s0033, Cagra.0562s0055, Cagra.0568s0103, Cagra.0568s0139, Cagra.0568s0147, Cagra.0568s0184, Cagra.0568s0189,
Cagra.0570s0006, Cagra.0612s0079, Cagra.0664s0018, Cagra.0664s0019, Cagra.0684s0042, Cagra.0686s0051, Cagra.0690s0022, Cagra.0712s0001, Cagra.0712s0002, Cagra.0764s0006, Cagra.0824s0020, Cagra.0824s0097, Cagra.0824s0101, Cagra.0917s0051, Cagra.1150s0022, Cagra.1150s0025, Cagra.1189s0019, Cagra.1225s0061, Cagra.12986s0002, Cagra.1310s0013, Cagra.1336s0019, Cagra.13424s0010, Cagra.1361s0027, Cagra.1508s0045, Cagra.1508s0046,
Cagra.1508s0064, Cagra.1561s0067, Cagra.1561s0068, Cagra.1637s0009, Cagra.1671s0121, Cagra.1671s0228, Cagra.1671s0235, Cagra.1671s0353, Cagra.1671s0354, Cagra.1721s0009, Cagra.1752s0001, Cagra.1757s0003, Cagra.1757s0013, Cagra.1822s0007, Cagra.19262s0001, Cagra.1968s0114, Cagra.19694s0004, Cagra.2238s0039, Cagra.22481s0003, Cagra.23149s0001, Cagra.2350s0069, Cagra.2374s0048, Cagra.23892s0001, Cagra.2460s0004, Cagra.2471s0049,
Cagra.2584s0009, Cagra.2622s0049, Cagra.27502s0001, Cagra.2762s0001, Cagra.3308s0001, Cagra.3346s0001, Cagra.3356s0079, Cagra.3467s0002, Cagra.3467s0005, Cagra.3631s0005, Cagra.3706s0042, Cagra.3823s0002, Cagra.3823s0017, Cagra.3954s0002, Cagra.4214s0001, Cagra.4395s0100, Cagra.4396s0035, Cagra.4399s0012, Cagra.4909s0028, Cagra.5641s0056, Cagra.6431s0002, Cagra.6845s0014, Cagra.6942s0020, Cagra.6942s0043, Cagra.7352s0017,
Cagra.8130s0004, Cagra.9063s0003, Cagra.9356s0001, Cagra.9428s0001
